# SUCLG2
Organism: Homo sapiens
Evidence: text mining, prediction, high-throughput screens or automatic expansion of pathway diagrams; not curated as such by hand
Identifier: Q96I99
Protein name: Succinate--CoA ligase [GDP-forming] subunit beta, mitochondrial

Text-mined or predicted regulation:
- Transcription factors without a cited paper, each regulates transcription of SUCLG2: CEBPA, CTCF, E2F1, ESR1, ETS1, FOS, FOXA1, GATA2, GATA3, HNF4A, PRDM14, RUNX1, SOX2, SPI1, STAT1, TAL1, TFAP2C, ZNF263 [PAZAR, DoRothEA confidence D]; EPAS1 [ReMap, DoRothEA confidence D]